Organism: Ictidomys tridecemlineatus. Proteins placed by automatic annotation (unreviewed entries).

Member: 3-hydroxyisobutyrate dehydrogenase (EC 1.1.1.31). Genes: Hibadh (I3M3L9), ENSSTOG00000025866.2 (A0A287D1D4)
  3-hydroxy-2-methylpropanoate + NAD(+) = 2-methyl-3-oxopropanoate + NADH + H(+) [RHEA:17681]
Member: 3-hydroxyisobutyryl-CoA hydrolase (EC 3.1.2.4). Genes: Hibch (I3LYF3)
  3-hydroxy-2-methylpropanoyl-CoA + H2O = 3-hydroxy-2-methylpropanoate + CoA + H(+) [RHEA:20888]

Pathway: L-valine degradation (amino-acid degradation) in Ictidomys tridecemlineatus.
